Gut microbiome atlas model msp_1267: Sphingolipid metabolism
Organism: unclassified Ruminococcaceae (metagenomic species pangenome msp_1267)
4 reactions.
The model file names no subsystems; reactions are grouped by the subsystem or pathway that their identifiers have in BiGG, VMH, KEGG or MetaCyc, so a group may be only a fragment of its pathway.

1. beta-D-Galactosyl-1,4-beta-D-glucosylceramide galactohydrolase, EC 3.2.1.23
   H2O + LacCer => beta D-Galactose + Glucocerebroside  (cytosol)

2. Acylneuraminyl hydrolase, EC 3.2.1.18
   H2O + GM4 => Neu5Ac + Cerebroside  (cytosol)

3. beta-D-Galactosyl-1,4-beta-D-glucosylceramide galactohydrolase, EC 3.2.1.23
   H2O + LacCer => Galactose + Glucocerebroside  (cytosol)

4. Digalactosylceramide galactohydrolase, EC 3.2.1.22
   H2O + Digalactosylceramide => Galactose + Cerebroside  (cytosol)